AGORA2 Ralstonia pickettii 52: Reactions with no subsystem
Organism: Ralstonia pickettii 52
23 reactions and 21 genes.

1. ATP synthase (four protons for one ATP), periplasmatic (ATPS4pp)
   ADP [cytosol] + 4 H+ [periplasm] + phosphate [cytosol] → ATP [cytosol] + H2O [cytosol] + 3 H+ [cytosol]

2. cytochrome-c oxidase (2 protons) (CYO1b), EC 1.9.3.1
   2 Ferrocytochrome C + 2 H+ + 0.5 O2 → 2 Ferricytochrome c + H2O  (cytosol)
   Genes: C0Q88_RS10910 or C0Q88_RS03885 or C0Q88_RS20155 or C0Q88_RS10915 or C0Q88_RS10905 or C0Q88_RS03890 or C0Q88_RS10920 or C0Q88_RS20150 or C0Q88_RS20145 or C0Q88_RS20140 or C0Q88_RS03905
   MetaNetX MNXR68605

3. cytochrome-c oxidase (H+/e- = 2), periplasmatic (CYOO3pp)
   2 Ferrocytochrome C [cytosol] + 6 H+ [cytosol] + 0.5 O2 [cytosol] → 2 Ferricytochrome c [cytosol] + H2O [cytosol] + 4 H+ [periplasm]

4. cytochrome oxidase bd (ubiquinol-8: 2 protons), periplasmatic (CYTBDpp)
   2 H+ [cytosol] + 0.5 O2 [cytosol] + Ubiquinol-8 [cytosol] → H2O [cytosol] + 2 H+ [periplasm] + Ubiquinone-8 [cytosol]

5. formate dehydrogenase (quinone-8: 2 protons), periplasmatic (FDH2pp)
   Formate [cytosol] + 3 H+ [cytosol] + Ubiquinone-8 [cytosol] → CO2 [cytosol] + 2 H+ [periplasm] + Ubiquinol-8 [cytosol]

6. FMNH2-dependent monooxygenase (FDMO), EC 1.14.14.5
   Reduced FMN + Isethionic acid + O2 → FMN + glycolaldehyde + H2O + H+ + Sulfite  (cytosol)
   Genes: C0Q88_RS20515 or C0Q88_RS25760
   MetaNetX MNXR82815

7. FMNH2-dependent monooxygenase (methanesulfonate) (FDMO2), EC 1.14.14.34, 1.14.14.5, 1.14.14.
   Reduced FMN + methanesulfonate + O2 → formaldehyde + FMN + H2O + H+ + Sulfite  (cytosol)
   Genes: C0Q88_RS20515 or C0Q88_RS25760
   MetaNetX MNXR82816

8. FMNH2-dependent monooxygenase (ethanesulfonate) (FDMO3)
   ethanesulfonate + Reduced FMN + O2 → Acetaldehyde + FMN + H2O + H+ + Sulfite  (cytosol)
   Genes: C0Q88_RS25760 or C0Q88_RS20515
   MetaNetX MNXR82817

9. FMNH2-dependent monooxygenase (butanesulfonate) (FDMO4), EC 1.14.14.5
   butanesulfonate + Reduced FMN + O2 → Butanal + FMN + H2O + H+ + Sulfite  (cytosol)
   Genes: C0Q88_RS20515 or C0Q88_RS25760
   MetaNetX MNXR82818

10. FMN-dependent monooxygenase (hexanesulfonate) (FDMO5)
   Reduced FMN + hexanesulfonate + O2 → FMN + H2O + H+ + hexanal + Sulfite  (cytosol)
   Genes: C0Q88_RS20515 or C0Q88_RS25760
   MetaNetX MNXR94327

11. FMNH2-dependent monooxygenase (sulfoacetate) (FDMO6)
   Reduced FMN + O2 + sulfoacetate → FMN + glyoxylate + H2O + H+ + Sulfite  (cytosol)
   Genes: C0Q88_RS20515 or C0Q88_RS25760
   MetaNetX MNXR82820

12. ferredoxin oxidoreductase (FRDOr), EC 1.18.1.2
   Reduced ferredoxin + NADP+ ⇌ Oxidized ferredoxin + H+ + NADPH  (cytosol)
   Genes: C0Q88_RS20335
   MetaNetX MNXR2293

13. hydrogenase (ubiquinone-8: 2 protons), periplasmatic (HYD1pp)
   Hydrogen [cytosol] + 2 H+ [cytosol] + Ubiquinone-8 [cytosol] → 2 H+ [periplasm] + Ubiquinol-8 [cytosol]

14. NADH dehydrogenase (ubiquinone-8 ) (NADH5), EC 1.6.5.3
   H+ + NADH + Ubiquinone-8 → NAD+ + Ubiquinol-8  (cytosol)
   Genes: (C0Q88_RS16570 or C0Q88_RS10185) or C0Q88_RS19400
   MetaNetX MNXR83430

15. NADH dehydrogenase (ubiquinone-8 & 3.5 protons), periplasmatic (NADH6pp)
   4.5 H+ [cytosol] + NADH [cytosol] + Ubiquinone-8 [cytosol] → 3.5 H+ [periplasm] + NAD+ [cytosol] + Ubiquinol-8 [cytosol]

16. NADH dehydrogenase (demethylmenaquinone-8 & 0 protons) (NADH9), EC 1.6.5.3
   2-Demethylmenaquinone 8 + H+ + NADH → 2-Demethylmenaquinol 8 + NAD+  (cytosol)
   Genes: (C0Q88_RS16570 or C0Q88_RS10185) or C0Q88_RS19400
   MetaNetX MNXR26765

17. Nitrate reductase (Ubiquinol-8), periplasmatic (NO3R1pp)
   2 H+ [cytosol] + Nitrate [cytosol] + Ubiquinol-8 [cytosol] → H2O [cytosol] + 2 H+ [periplasm] + Nitrite [cytosol] + Ubiquinone-8 [cytosol]

18. nitrite Reductase (NADH) (NTRIR2x), EC 1.7.1.15
   5 H+ + 3 NADH + Nitrite → 2 H2O + 3 NAD+ + Ammonium  (cytosol)
   Genes: C0Q88_RS14440 and (C0Q88_RS14435 or C0Q88_RS14445) and C0Q88_RS14455
   MetaNetX MNXR83471

19. Nitrite reductase (NADP) (NTRIR2y), EC 1.7.1.4
   5 H+ + 3 NADPH + Nitrite → 2 H2O + 3 NADP+ + Ammonium  (cytosol)
   Genes: (C0Q88_RS14445 or C0Q88_RS14435) or C0Q88_RS14440
   MetaNetX MNXR83472

20. cytochrome oxidase bd (menaquinol-8: 2 protons), periplasmatic (CYTBD2pp)
   2 H+ [cytosol] + Menaquinol 8 [cytosol] + 0.5 O2 [cytosol] → H2O [cytosol] + 2 H+ [periplasm] + Menaquinone 8 [cytosol]

21. NADH dehydrogenase (menaquinone-8 & 0 protons) (NADH10), EC 1.6.5.3
   H+ + Menaquinone 8 + NADH → Menaquinol 8 + NAD+  (cytosol)
   Genes: (C0Q88_RS10185 or C0Q88_RS16570) or C0Q88_RS19400
   MetaNetX MNXR83428

22. Nitrate reductase (Menaquinol-8), periplasmatic (NO3R2pp)
   2 H+ [cytosol] + Menaquinol 8 [cytosol] + Nitrate [cytosol] → H2O [cytosol] + 2 H+ [periplasm] + Menaquinone 8 [cytosol] + Nitrite [cytosol]

23. bio1
   0.0030965 10-Formyltetrahydrofolate + 0.0030965 2-Demethylmenaquinone 8 + 0.0030965 5-Methyltetrahydrofolate + 0.0030965 acyl carrier protein + 0.025011 Peptidoglycan polymer (n subunits) + 0.0030965 Adenosylcobalamin + 0.42793 L-alanine + 0.0030965 S-Adenosyl-L-methionine + 0.2467 L-arginine + 0.20083 L-asparagine + 0.20083 L-aspartate + 40.1102 ATP + 0.0030965 calcium(2+) + 0.0030965 Chloride + 0.010648 cardiolipin (tetraoctadecanoyl, n-C18:0) + 0.010648 cardiolipin (14-methyl-hexadecanoyl, anteiso-C17) + 0.010648 cardiolipin (15-methyl-hexadecanoyl, iso-C17) + 0.0030965 CoA + 0.0030965 Co2+ + 0.025011 core oligosaccharide lipid A + 0.084104 CTP + 0.0030965 Cu2+ + 0.076147 L-cysteine + 0.011405 dATP + 0.020632 dCTP + 0.020632 dGTP + DNA replication + 0.02504 dTDP-L-rhamnose + 0.011405 dTTP + 0.0030965 FAD + 0.0030965 Fe2+ + 0.0030965 Fe3+ + 0.21909 L-glutamine + 0.21909 L-glutamate + 0.50987 Glycine + 0.0030965 Reduced glutathione + 0.13541 GTP + 35.5403 H2O + 0.079264 L-histidine + 0.2418 L-isoleucine + 0.0030965 potassium + 0.02504 KDO(2)-lipid IV(A) with laurate + 0.37539 L-leucine + 0.28544 L-lysine + 0.1278 L-methionine + 0.0030965 magnesium + 0.0030965 Mn2+ + 0.0030965 Menaquinone 8 + 0.0030965 NAD+ + 0.0030965 NADP+ + 0.010648 phosphatidylethanolamine (dioctadecanoyl, n-C18:0) + 0.010648 Phosphatidylethanolamine (14-methyl-hexadecanoyl, anteiso-C17) + 0.010648 Phosphatidylethanolamine (15-methyl-hexadecanoyl, iso-C17) + 0.010648 Phosphatidylglycerol (dioctadecanoyl, n-C18:0) + 0.010648 Phosphatidylglycerol (14-methyl-hexadecanoyl, anteiso-C17) + 0.010648 Phosphatidylglycerol (15-methyl-hexadecanoyl, iso-C17) + 0.15452 L-phenylalanine + 0.0030965 Protoheme + 0.18435 L-proline + Protein biosynthesis + 0.0030965 Putrescine + 0.0030965 Pyridoxal 5-phosphate + 0.0030965 Ubiquinone-8 + 0.0030965 Riboflavin + RNA transcription + 0.17946 L-serine + 0.0030965 Siroheme + 0.0030965 sulfate + 0.0030965 Spermidine + 0.0030965 5,6,7,8-Tetrahydrofolate + 0.0030965 Thiamine diphosphate + 0.21107 L-threonine + 0.047202 L-tryptophan + 0.12068 L-tyrosine + 0.025011 Undecaprenyl diphosphate + 0.090832 UTP + 0.35223 L-valine + 0.0030965 Zinc → 0.025011 Peptidoglycan polymer (n-1 subunits) + 40 ADP + 0.0030965 apoprotein + Produced biomass + 0.0030965 Cobinamide + 0.0030965 5,6-Dimethylbenzimidazole + 40 H+ + 39.9969 phosphate + 0.48459 Diphosphate  (cytosol)